Transport, Mitochondrial in Xanthomonas phaseoli pv. manihotis str. CIO151
Subsystem of Xam_rpfCGH_CSM_DEGs_workspace (davidoctaviobotero/Xpm_metabolic_model), a genome-scale metabolic model of Xanthomonas phaseoli pv. manihotis str. CIO151. It holds 4 reactions and 2 genes.
The model file names no subsystems; reactions are grouped by the subsystem or pathway that their identifiers have in BiGG, VMH, KEGG or MetaCyc, so a group may be only a fragment of its pathway.

reaction | equation | compartment | EC | gene rule | PMID
GLYt2m: Glycine mitochondrial transport via proton symport | H+ [extracellular space] + Glycine [extracellular space] <=> H+ [cytosol] + Glycine [cytosol] | several | - | 1185660.4.peg.604 | -
LYSt2m: Lysine mitochondrial transport via proton symport | H+ [extracellular space] + L-Lysine [cytosol] <=> H+ [cytosol] + L-Lysine [extracellular space] | several | - | 1185660.4.peg.2865 | -
SERt2m: Serine mitochondrial transport via proton symport | H+ [extracellular space] + L-Serine [extracellular space] <=> H+ [cytosol] + L-Serine [cytosol] | several | - | 1185660.4.peg.604 | -
TRPt2m: Tryptophan mitochondrial transport via proton symport | H+ [extracellular space] + L-Tryptophan [extracellular space] => H+ [cytosol] + L-Tryptophan [cytosol] | several | - | unknown gene | -